MapMan bin: Protein translocation > nucleus > nucleocytoplasmic transport > nuclear pore complex (NPC) > outer ring
Species: Galdieria sulphuraria
Database: MapMan bin assignment (Mercator4 X4, Ensembl Plants 39)
Identifier: 23.5.1.1.1
Parent bin: Protein translocation > nucleus > nucleocytoplasmic transport > nuclear pore complex (NPC)
Child terms with annotated genes: Protein translocation > nucleus > nucleocytoplasmic transport > nuclear pore complex (NPC) > outer ring > ALADIN scaffold nucleoporin (1); Protein translocation > nucleus > nucleocytoplasmic transport > nuclear pore complex (NPC) > outer ring > GLE1 scaffold nucleoporin (1); Protein translocation > nucleus > nucleocytoplasmic transport > nuclear pore complex (NPC) > outer ring > RAE1 scaffold nucleoporin (1)

Protein translocation > nucleus > nucleocytoplasmic transport > nuclear pore complex (NPC) > outer ring > ALADIN scaffold nucleoporin (1):
Gasu_57590

Protein translocation > nucleus > nucleocytoplasmic transport > nuclear pore complex (NPC) > outer ring > GLE1 scaffold nucleoporin (1):
- Gasu_14790 (nucleoporin GLE1)

Protein translocation > nucleus > nucleocytoplasmic transport > nuclear pore complex (NPC) > outer ring > RAE1 scaffold nucleoporin (1):
- Gasu_61000 (hypothetical protein)
